One subsystem of EMBL GEMs Nitrosomonas aestuarii Nm69, a genome-scale metabolic model of Nitrosomonas aestuarii Nm69: 10 reactions and 12 genes.
The model file names no subsystems; reactions are grouped by the subsystem or pathway that their identifiers have in BiGG, VMH, KEGG or MetaCyc, so a group may be only a fragment of its pathway.

reaction | equation | compartment | EC | gene rule | PMID
Oxoglutarate dehydrogenase (dihydrolipoamide S-succinyltransferase) | Coenzyme A + S Succinyldihydrolipoamide -> Succinyl-CoA + Dihydrolipoamide | cytosol | 2.3.1.61 | WP_090702118.1 | -
Succinyl-CoA synthetase (ADP-forming) | ATP + Coenzyme A + Succinate <-> ADP + Phosphate + Succinyl-CoA | cytosol | 6.2.1.5 | WP_090696879.1 and WP_090696880.1 | -
Fumarase | Fumarate + H2O <-> L-Malate | cytosol | 4.2.1.2 | WP_090696692.1 | -
Malate dehydrogenase | L-Malate + Nicotinamide adenine dinucleotide <-> H+ + Nicotinamide adenine dinucleotide - reduced + Oxaloacetate | cytosol | 1.1.1.37 | WP_090698498.1 or WP_090698944.1 | -
Citrate synthase | Acetyl-CoA + H2O + Oxaloacetate -> Citrate + Coenzyme A + H+ | cytosol | 2.3.3.3 | WP_090702123.1 | -
Aconitase | Citrate <-> Isocitrate | cytosol | 4.2.1.3 | WP_090697096.1 | -
Aconitase (half-reaction B, Isocitrate hydro-lyase) | Cis-Aconitate + H2O <-> Isocitrate | cytosol | 4.2.1.3 | WP_090697096.1 | -
Isocitrate dehydrogenase (NADP) | Isocitrate + Nicotinamide adenine dinucleotide phosphate <-> 2-Oxoglutarate + CO2 + Nicotinamide adenine dinucleotide phosphate - reduced | cytosol | 1.1.1.42 | WP_090700144.1 | -
2-Oxogluterate dehydrogenase | 2-Oxoglutarate + Coenzyme A + Nicotinamide adenine dinucleotide -> CO2 + Nicotinamide adenine dinucleotide - reduced + Succinyl-CoA | cytosol | 2.3.1.61 | (WP_090697122.1 and WP_090702118.1 and WP_090702120.1) or (WP_090698368.1 and WP_090702118.1 and WP_090702120.1) | -
Aconitase (half-reaction A, Citrate hydro-lyase) | Citrate <-> Cis-Aconitate + H2O | cytosol | 4.2.1.3 | WP_090697096.1 | -

Genes: WP_090697096.1, WP_090702118.1, WP_090697122.1, WP_090702120.1, WP_090698368.1, WP_090702123.1, WP_090696692.1, WP_090700144.1, WP_090698498.1, WP_090698944.1, WP_090696879.1, WP_090696880.1

Subsystem: Citric Acid Cycle